One subsystem of AGORA2 Clostridium botulinum A3 str Loch Maree, a genome-scale metabolic model of Clostridium botulinum A3 str Loch Maree, version 2.01: 11 reactions and 19 genes.

1. ATP:erythritol 4-phosphotransferase
   ATP + Erythritol <=> ADP + D-Erythritol 4-phosphate  (cytosol)
   Genes: CLK_RS13885 or WP_012341873.1

2. D-Fructose 1-Phosphate D-Glyceraldehyde-3-Phosphate-Lyase, EC 4.1.2.13
   D-Fructose 1-phosphate <=> Dihydroxyacetone phosphate + D-Glyceraldehyde  (cytosol)
   Genes: CLK_RS01125

3. Fructose-2, 6-Bisphosphate 2-Phosphatase, EC 3.1.3.46
   beta-D-fructofuranose 2,6-bisphosphate(4-) + H2O => D-Fructose 6-phosphate + phosphate  (cytosol)
   Genes: WP_041173588.1

4. ADP:D-fructose-6-phosphate 1-phosphotransferase
   ADP + D-Fructose 6-phosphate <=> AMP + D-Fructose 1,6-bisphosphate + H+  (cytosol)
   Genes: CLK_RS08355 or WP_012343972.1

5. Mannose-6-Phosphate Isomerase, EC 5.3.1.8
   D-Mannose 6-phosphate <=> D-Fructose 6-phosphate  (cytosol)
   Genes: CLK_RS02260 or WP_012343941.1 or CLK_RS01400

6. sorbitol-6-phosphate dehydrogenase, EC 1.1.1.140
   NAD+ + D-Sorbitol 6-phosphate <=> D-Fructose 6-phosphate + H+ + NADH  (cytosol)
   Genes: CLK_RS17310 or CLK_RS17310

7. Fucokinase, EC 2.7.1.52
   ATP + L-fucose => ADP + L-Fucose 1-phosphate + H+  (cytosol)
   Genes: WP_012342828.1 or WP_012343532.1 or CLK_RS08870

8. mannose-1-phosphate guanylyltransferase, EC 2.7.7.13
   GTP + H+ + D-Mannose 1-phosphate => GDP-alpha-D-mannose(2-) + Diphosphate  (cytosol)
   Genes: WP_003404955.1 or WP_003404955.1

9. Mannose-1-Phosphate Guanylyltransferase (GDP), EC 2.7.7.22
   GDP + H+ + D-Mannose 1-phosphate => GDP-alpha-D-mannose(2-) + phosphate  (cytosol)
   Genes: CLK_RS00645 or CLK_RS00645

10. salicylaldehyde:NAD+ oxidoreductase
   H2O + NAD+ + Salicylaldehyde <=> 2 H+ + NADH + Salicylic acid, o-Hydroxybenzoic acid  (cytosol)
   Genes: CLK_RS15775 or WP_012342578.1

11. xylose isomerase, EC 5.3.1.5
   D-glucose <=> D-Fructose  (cytosol)
   Genes: CLK_RS16515 or WP_012342308.1

Genes: CLK_RS08355, WP_012343972.1, CLK_RS13885, WP_012341873.1, CLK_RS01125, WP_041173588.1, WP_012342828.1, WP_012343532.1, CLK_RS08870, WP_003404955.1, CLK_RS00645, CLK_RS02260, WP_012343941.1, CLK_RS01400, CLK_RS17310, CLK_RS15775, WP_012342578.1, CLK_RS16515, WP_012342308.1

Subsystem: Fructose and mannose metabolism